# Cell cycle organisation > DNA replication > preinitiation > MCM replicative DNA helicase complex > component MCM3

Organism: Ananas comosus
Source: MapMan bin assignment (PLAZA 5.0)

Genes assigned to this bin (1):
- Aco003042

Identifier: 13.2.1.2.2
Parent bin: Cell cycle organisation > DNA replication > preinitiation > MCM replicative DNA helicase complex
